Organism: Aminobacter aganoensis. Proteins placed by automatic annotation (unreviewed entries).

Sub-pathway: protein N(6)-(lipoyl)lysine from octanoyl-[acyl-carrier-protein]
Step 1 of 2: lipoyl(octanoyl) transferase (EC 2.3.1.181). Genes: lipB (GGR00_000586, A0A7X0F4A5)
  octanoyl-[ACP] + L-lysyl-[protein] = N(6)-octanoyl-L-lysyl-[protein] + holo-[ACP] + H(+) [RHEA:17665]
Step 2 of 2: lipoyl synthase (EC 2.8.1.8). Genes: lipA (GGR00_000269, A0A7X0F3P7)
  [[Fe-S] cluster scaffold protein carrying a second [4Fe-4S](2+) cluster] + N(6)-octanoyl-L-lysyl-[protein] + 2 oxidized [2Fe-2S]-[ferredoxin] + 2 S-adenosyl-L-methionine + 4 H(+) = [[Fe-S] cluster scaffold protein] + N(6)-[(R)-dihydrolipoyl]-L-lysyl-[protein] + 4 Fe(3+) + 2 hydrogen sulfide + 2 5'-deoxyadenosine + 2 L-methionine + 2 reduced [2Fe-2S]-[ferredoxin] [RHEA:16585]

Pathway: protein lipoylation via endogenous pathway (protein modification) in Aminobacter aganoensis.
